Clusters of the STRING functional association network
Organism: Staphylococcus equorum

Mixed, incl. DNA-binding protein, MJ1563 type, and Domain of unknown function (DUF4162): ALM55885.1, ALM55886.1, ALM55887.1, ALM55888.1, ALM55889.1, ALM56137.1, ALM56138.1, ALM56139.1, ALM56706.1, ALM57722.1, ALM57884.1, betA, ALM58139.1, ALM58140.1, ALM58167.1, ALM58168.1, ALM58169.1
Mixed, incl. Domain of unknown function DUF4162, and General stress protein 17M-like domain: ALM55885.1, ALM55886.1, ALM55887.1, ALM55888.1, ALM55889.1
DNA-binding protein, MJ1563 type, and Betaine-aldehyde dehydrogenase activity: ALM56706.1, ALM57722.1, betA, ALM58139.1, ALM58140.1
Folate biosynthesis, and Dipeptide/tripeptide permease: folE2, ALM56315.1, ALM56316.1, queE, ALM56318.1, queC, ALM56322.1, ALM56333.1, ALM56334.1, ALM56335.1, queF, ALM56337.1, ALM57767.1, ALM58041.1
Queuosine biosynthesis, and Aminotransferase class IV: ALM56316.1, queE, ALM56318.1, queC, ALM56322.1
Dipeptide/tripeptide permease, and EamA domain: ALM56333.1, ALM56334.1, ALM56335.1, queF, ALM56337.1
Mixed, incl. Uncharacterized membrane protein YkvI, and Sodium Bile acid symporter family: ALM56429.1, ALM56430.1, ALM56431.1, ALM56505.1, ALM57954.1, ALM58070.1, ALM58071.1
Mixed, incl. RF-1 domain, and Protein alkylation: ALM57587.1, ALM57589.1, prmC, prfA, ALM57829.1
Mixed, incl. Acetyltransferase (GNAT) domain, and Glyoxalase/fosfomycin resistance/dioxygenase domain: ALM55802.1, ALM55803.1, ALM55940.1, ALM55995.1, ALM55996.1, ALM55997.1, ALM56002.1, ALM56127.1, ALM56395.1, ALM56396.1, ALM56397.1, fosB, ALM56399.1, ALM56489.1, ALM56503.1, ALM56504.1, ALM56527.1, ALM56701.1, ALM56912.1, ALM56913.1, ALM56963.1, ALM57326.1, ALM57484.1, ALM57928.1, ALM57981.1, ALM57982.1, ALM57983.1, ALM57984.1, ALM57985.1, ALM57988.1, ALM57989.1, ALM57992.1, ALM57993.1, ALM57994.1, ALM58263.1, ALM58285.1, ALM58340.1, ALM58341.1, ALM58355.1
Mixed, incl. Capsule organization, and Poly-gamma-glutamate hydrolase: ALM55802.1, ALM55803.1, ALM55940.1, ALM55995.1, ALM55996.1, ALM55997.1, ALM56002.1, ALM56489.1, ALM56912.1, ALM56913.1, ALM57484.1, ALM57981.1, ALM57982.1, ALM57983.1, ALM57984.1, ALM57985.1, ALM58285.1, ALM58340.1, ALM58341.1, ALM58355.1
Mixed, incl. Capsule organization, and Poly-gamma-glutamate hydrolase: ALM55940.1, ALM55995.1, ALM55996.1, ALM55997.1, ALM56912.1, ALM56913.1, ALM57981.1, ALM57982.1, ALM57983.1, ALM57984.1, ALM57985.1, ALM58355.1
Capsule organization, and Omega peptidase activity: ALM57981.1, ALM57982.1, ALM57983.1, ALM57984.1, ALM57985.1
Mixed, incl. FAD-NAD(P)-binding, and Calcium ion binding: ALM55802.1, ALM55803.1, ALM56002.1, ALM56489.1, ALM57484.1, ALM58285.1, ALM58340.1, ALM58341.1
Mixed, incl. Acetyltransferase (GNAT) domain, and Transmembrane secretion effector: ALM56127.1, ALM56395.1, ALM56396.1, ALM56397.1, fosB, ALM56399.1, ALM56503.1, ALM56504.1, ALM56527.1, ALM56701.1, ALM56963.1, ALM57326.1, ALM57928.1, ALM57988.1, ALM57989.1, ALM57992.1, ALM57993.1, ALM57994.1, ALM58263.1
Peptidyl-serine acetylation, and Transmembrane secretion effector: ALM56503.1, ALM56504.1, ALM56527.1, ALM56701.1, ALM57928.1, ALM57988.1, ALM57989.1, ALM57992.1, ALM57993.1, ALM57994.1
Peptidyl-serine acetylation, and Alpha/beta hydrolase fold-3: ALM57988.1, ALM57989.1, ALM57992.1, ALM57993.1, ALM57994.1
Transmembrane secretion effector, and Peptide N-acetyltransferase activity: ALM56503.1, ALM56504.1, ALM56527.1, ALM56701.1, ALM57928.1
Acetyltransferase (GNAT) domain, and Haloacid dehalogenase-like hydrolase: ALM56395.1, ALM56396.1, ALM56397.1, fosB, ALM56399.1
Mixed, incl. Phosphotransferase system (PTS), and PRD domain: ALM55935.1, ALM55936.1, celC, ALM55938.1, ALM55939.1, ALM56012.1, ALM56013.1, ALM56014.1, ALM56205.1, ALM56308.1, ALM56309.1, ALM56310.1, ALM56596.1, ALM56621.1, ALM56622.1, ALM56623.1, ALM56624.1, ALM56625.1, ALM56626.1, ALM56968.1, ALM57054.1, ALM57163.1, ALM57332.1, ALM57632.1, ALM57633.1, ALM57634.1, mtlD, ALM57703.1, ALM57765.1, ALM57776.1, ALM57833.1, ALM57841.1, ALM57968.1, nanA, ALM57970.1, nanE, ALM57995.1, ALM58078.1, ALM58080.1, ALM58081.1, ALM58096.1, ALM58097.1, ALM58098.1, ALM58099.1, ALM58100.1, ALM58101.1, ALM58102.1, ALM58103.1, ALM58104.1, ALM58111.1, ALM58221.1, ALM58347.1, ALM58348.1, ALM58349.1
Phosphotransferase system (PTS), and PRD domain: ALM55935.1, ALM55936.1, celC, ALM55938.1, ALM55939.1, ALM56012.1, ALM56013.1, ALM56014.1, ALM56205.1, ALM56308.1, ALM56309.1, ALM56310.1, ALM56596.1, ALM56968.1, ALM57054.1, ALM57163.1, ALM57332.1, ALM57632.1, ALM57633.1, ALM57634.1, mtlD, ALM57703.1, ALM57765.1, ALM57776.1, ALM57833.1, ALM57841.1, ALM57968.1, nanA, ALM57970.1, nanE, ALM57995.1, ALM58078.1, ALM58080.1, ALM58081.1, ALM58096.1, ALM58097.1, ALM58098.1, ALM58099.1, ALM58100.1, ALM58101.1, ALM58102.1, ALM58103.1, ALM58104.1, ALM58111.1, ALM58221.1, ALM58347.1, ALM58348.1, ALM58349.1
Mixed, incl. Phosphotransferase system, EIIB, and ROK family: ALM56012.1, ALM56013.1, ALM56014.1, ALM56205.1, ALM56596.1, ALM56968.1, ALM57054.1, ALM57163.1, ALM57332.1, ALM57703.1, ALM57765.1, ALM57776.1, ALM57841.1, ALM57968.1, nanA, ALM57970.1, nanE, ALM57995.1, ALM58078.1, ALM58104.1, ALM58111.1, ALM58221.1, ALM58348.1, ALM58349.1
Phosphotransferase system, EIIB, and ROK family: ALM56012.1, ALM56013.1, ALM56014.1, ALM56205.1, ALM56596.1, ALM56968.1, ALM57054.1, ALM57163.1, ALM57703.1, ALM57765.1, ALM57776.1, ALM57841.1, ALM57995.1, ALM58078.1, ALM58104.1, ALM58111.1, ALM58221.1, ALM58348.1, ALM58349.1
Glucose permease domain IIB, and ROK family: ALM56205.1, ALM56596.1, ALM57054.1, ALM57163.1, ALM57703.1, ALM57765.1, ALM57776.1, ALM57841.1, ALM57995.1, ALM58078.1, ALM58104.1, ALM58111.1, ALM58221.1
Glucose permease domain IIB, and Streptomycin biosynthesis: ALM56205.1, ALM56596.1, ALM57054.1, ALM57163.1, ALM57703.1, ALM57776.1, ALM57995.1, ALM58111.1
ROK family, and Glucose permease domain IIB: ALM57765.1, ALM57841.1, ALM58078.1, ALM58104.1, ALM58221.1
N-acetylneuraminate catabolic process, and Glucose transmembrane transport: ALM57332.1, ALM57968.1, nanA, ALM57970.1, nanE
Mixed, incl. Phosphotransferase system, EIIB component, type 2/3, and Lactose metabolic process: ALM55935.1, ALM55936.1, celC, ALM55938.1, ALM55939.1, ALM56308.1, ALM56309.1, ALM56310.1, ALM57632.1, ALM57633.1, ALM57634.1, mtlD, ALM57833.1, ALM58080.1, ALM58081.1, ALM58096.1, ALM58097.1, ALM58098.1, ALM58099.1, ALM58100.1, ALM58101.1, ALM58102.1, ALM58103.1, ALM58347.1
PTS EIIA type-2 domain, and DeoR C terminal sensor domain: ALM56308.1, ALM56309.1, ALM56310.1, ALM57632.1, ALM57633.1, ALM57634.1, mtlD, ALM57833.1, ALM58080.1, ALM58081.1
Fructose transmembrane transport, and Lactose metabolic process: ALM56308.1, ALM56309.1, ALM56310.1, ALM58080.1, ALM58081.1
Chaperone, and Protein alkylation: ALM56064.1, clpP, clpB, mecA, ALM57192.1, prmA, dnaJ, dnaK, grpE, hrcA, ALM57198.1, lepA, clpX, groEL, groS, ALM57847.1
Mixed, incl. Phosphotransferase system, EIIB component, type 3, and PTS system, Lactose/Cellobiose specific IIA subunit: ALM55935.1, ALM55936.1, celC, ALM55938.1, ALM58100.1, ALM58101.1, ALM58103.1
Protein folding, and Clp, repeat (R) domain: ALM56064.1, clpP, clpB, mecA, dnaJ, dnaK, grpE, hrcA, clpX, groEL, groS
Mixed, incl. PEP-utilising enzyme, C-terminal, and tRNA wobble uridine modification: ALM56622.1, ALM56623.1, ALM56624.1, ALM56625.1, ALM56626.1
Mixed, incl. Alcohol dehydrogenase, zinc-type, conserved site, and Polyol transmembrane transport: ALM58264.1, ALM58265.1, ALM58266.1, gatC-2, ALM58268.1, ALM58270.1
Stress response: clpB, dnaJ, dnaK, grpE, hrcA
Mixed, incl. SIS domain, and Mannose-6-phosphate isomerase, type I: glmU, ALM56206.1, ALM56311.1, ALM57619.1, glmS, glmM, ALM57637.1, dacA, ALM57761.1, ALM57762.1, ALM57763.1, murQ, ALM57766.1, ALM57777.1, ALM57971.1, ALM58079.1, nagB
N-acetylglucosamine metabolic process, and Nucleotidyl transferase domain: glmU, ALM56311.1, glmS, glmM, nagB
SIS domain, and DeoR-type HTH domain: ALM57761.1, ALM57762.1, ALM57763.1, murQ, ALM57766.1
Mixed, incl. Hydrolase activity, hydrolyzing O-glycosyl compounds, and Periplasmic binding protein-like domain: ALM56904.1, ALM57123.1, ALM57124.1, ALM57519.1, ALM57520.1, ALM57521.1, ALM57522.1, ALM57523.1, rex, ALM57525.1, ALM57526.1
Mixed, incl. TusA-like domain, and Carbohydrate/purine kinase, PfkB, conserved site: ALM57519.1, ALM57520.1, ALM57521.1, ALM57522.1, ALM57523.1
